Pathway: RNA polymerase - Mycoplasmopsis bovirhinis
KEGG pathway mboh03020
Organism: Mycoplasmopsis bovirhinis (Prokaryotes > Bacteria > Mycoplasmatota > Mycoplasmopsis)
Projected from a reference pathway through KEGG orthologs, so not all of it need apply to this organism.
Class: Genetic Information Processing > Transcription

Genes
CO229_01970: DNA-directed RNA polymerase subunit beta [K03043; EC 2.7.7.6]
CO229_01975: DNA-directed RNA polymerase subunit beta' [K03046; EC 2.7.7.6]
CO229_02990: DNA-directed RNA polymerase subunit alpha [K03040; EC 2.7.7.6]
